# Glycolysis / Gluconeogenesis - Spermophilus citellus (European ground squirrel)
KEGG pathway scil00010
Organism: Spermophilus citellus (European ground squirrel)
Projected from a reference pathway through KEGG orthologs, so not all of it need apply to this organism.
Only part of this genome's gene assignments is listed here.
Class: Metabolism > Carbohydrate metabolism

[Glycolysis (Embden-Meyerhof pathway), glucose => pyruvate (module M00001, partly present)]
(1) alpha-D-Glucose => alpha-D-Glucose 6-phosphate. ATP + alpha-D-Glucose <=> ADP + alpha-D-Glucose 6-phosphate (R01786, EC 2.7.1.1). Catalysed by hexokinase: HK2 (308632725), HK1 (308634321), HKDC1 (308634322), HK3 (308653599).
(2) alpha-D-Glucose 6-phosphate <=> D-Fructose 6-phosphate. Reaction R13199.
(3) D-Fructose 6-phosphate => D-Fructose 1,6-bisphosphate. ATP + D-Fructose 6-phosphate <=> ADP + D-Fructose 1,6-bisphosphate (R00756, EC 2.7.1.11). Catalysed by 6-phosphofructokinase 1: PFKP (308651413), PFKL (308653026), PFKM (308657864).
(4) D-Fructose 1,6-bisphosphate <=> Glycerone phosphate + D-Glyceraldehyde 3-phosphate (R01068, EC 4.1.2.13). Catalysed by fructose-bisphosphate aldolase, class I: ALDOB (308634129), ALDOC (308636930), ALDOA (308650978).
(5) Glycerone phosphate <=> D-Glyceraldehyde 3-phosphate. D-Glyceraldehyde 3-phosphate <=> Glycerone phosphate (R01015, EC 5.3.1.1). Catalysed by triosephosphate isomerase (TIM): LOC308655269 (308655269), TPI1 (308657598).
(6) D-Glyceraldehyde 3-phosphate <=> 3-Phospho-D-glyceroyl phosphate. Reaction R01061 or R01063.
(7) 3-Phospho-D-glyceroyl phosphate <=> 3-Phospho-D-glycerate. Reaction R01512.
(8) 3-Phospho-D-glycerate <=> 2-Phospho-D-glycerate. 2-Phospho-D-glycerate <=> 3-Phospho-D-glycerate (R01518, EC 5.4.2.11). Catalysed by 2,3-bisphosphoglycerate-dependent phosphoglycerate mutase: PGAM1 (308633953), PGAM2 (308644423); bisphosphoglycerate/phosphoglycerate mutase: BPGM (308645506), LOC308657096 (308657096).
(9) 2-Phospho-D-glycerate <=> Phosphoenolpyruvate. Reaction R00658.
(10) Phosphoenolpyruvate => Pyruvate. ATP + Pyruvate <=> ADP + Phosphoenolpyruvate (R00200, EC 2.7.1.40). Catalysed by pyruvate kinase: PKM (308647709); pyruvate kinase isozymes R/L: PKLR (308656926).

[Further reactions]
- Pyruvate + Thiamin diphosphate => 2-(alpha-Hydroxyethyl)thiamine diphosphate. Pyruvate + Thiamin diphosphate <=> 2-(alpha-Hydroxyethyl)thiamine diphosphate + CO2 (R00014, EC 1.2.4.1). Catalysed by pyruvate dehydrogenase E1 component subunit beta: PDHB (308644166).
- 2-(alpha-Hydroxyethyl)thiamine diphosphate + Enzyme N6-(lipoyl)lysine <=> [Dihydrolipoyllysine-residue acetyltransferase] S-acetyldihydrolipoyllysine + Thiamin diphosphate (R03270, EC 1.2.4.1). Catalysed by pyruvate dehydrogenase E1 component subunit beta: PDHB.
- Enzyme N6-(dihydrolipoyl)lysine <=> Enzyme N6-(lipoyl)lysine. Enzyme N6-(dihydrolipoyl)lysine + NAD+ <=> Enzyme N6-(lipoyl)lysine + NADH + H+ (R07618, EC 1.8.1.4). Catalysed by dihydrolipoyl dehydrogenase: DLD (308643606).
- alpha-D-Glucose <=> beta-D-Glucose (R01602, EC 5.1.3.3). Catalysed by aldose 1-epimerase: LOC308632152 (308632152), LOC308632565 (308632565).
- beta-D-Glucose => beta-D-Glucose 6-phosphate. ATP + beta-D-Glucose <=> ADP + beta-D-Glucose 6-phosphate (R01600, EC 2.7.1.1). Catalysed by hexokinase: HK2, HK1, HKDC1, HK3.
- alpha-D-Glucose 6-phosphate => alpha-D-Glucose. alpha-D-Glucose 6-phosphate + H2O <=> alpha-D-Glucose + Orthophosphate (R01788, EC 3.1.3.9). Catalysed by glucose-6-phosphatase: G6PC2 (308631108), G6PC1 (308635861), G6PC3 (308636960).
- 3-Phospho-D-glyceroyl phosphate <=> 2,3-Bisphospho-D-glycerate (R01662, EC 5.4.2.4). Catalysed by bisphosphoglycerate/phosphoglycerate mutase: BPGM, LOC308657096.
- 2,3-Bisphospho-D-glycerate <=> 3-Phospho-D-glycerate. 2,3-Bisphospho-D-glycerate + Protein histidine <=> 3-Phospho-D-glycerate + Protein N(tau)-phospho-L-histidine (R01516, EC 5.4.2.11). Catalysed by bisphosphoglycerate/phosphoglycerate mutase: BPGM, LOC308657096.
- 2,3-Bisphospho-D-glycerate => 2-Phospho-D-glycerate. 2,3-Bisphospho-D-glycerate + H2O <=> 2-Phospho-D-glycerate + Orthophosphate (R09532, EC 3.1.3.80). Catalysed by multiple inositol-polyphosphate phosphatase / 2,3-bisphosphoglycerate 3-phosphatase: MINPP1 (308633806).
- Acetate => Acetyl-CoA. ATP + Acetate + CoA <=> AMP + Diphosphate + Acetyl-CoA (R00235, EC 6.2.1.1). Catalysed by acetyl-CoA synthetase: ACSS1 (308647526), ACSS2 (308647915).
- Acetaldehyde <=> Acetate. Acetaldehyde + NAD+ + H2O <=> Acetate + NADH + H+ (R00710, EC 1.2.1.3). Catalysed by aldehyde dehydrogenase family 9 member A1: ALDH9A1 (308651446).
- Ethanol <=> Acetaldehyde. Ethanol + NADP+ <=> Acetaldehyde + NADPH + H+ (R00746, EC 1.1.1.2). Catalysed by alcohol dehydrogenase (NADP+): AKR1A1 (308656152).
- Ethanol <=> Acetaldehyde. Ethanol + NAD+ <=> Acetaldehyde + NADH + H+ (R00754, EC 1.1.1.1). Catalysed by alcohol dehydrogenase 4: LOC308654854 (308654854).
- D-Glucose 1-phosphate <=> alpha-D-Glucose 6-phosphate (R00959, EC 5.4.2.2). Catalysed by phosphoglucomutase: PGM1 (308655839).
